# Teichoic acid biosynthesis - Heyndrickxia sporothermodurans
KEGG pathway hspo00552
Organism: Heyndrickxia sporothermodurans (Prokaryotes > Bacteria > Bacilli > Heyndrickxia)
The steps and any description are KEGG's general ones. This genome's genes are matched to them by orthology.
Only part of this genome's gene assignments is listed here.
Class: Metabolism > Glycan biosynthesis and metabolism

Reactions:
- D-Alanine + (DAG)1 (Glc)2 (GlcNAc)1 (Gro)2 (*)1 (P)2 => (Ala)1 (DAG)1 (Glc)2 (GlcNAc)1 (Gro)2 (*)1 (P)2. ATP + D-Alanine + G13185 <=> AMP + Diphosphate + G13186 (R12812, EC 6.1.1.13). Catalysed by D-alanine--poly(phosphoribitol) ligase subunit 1: dltA (JGZ69_02125); D-alanine transfer protein: dltD (JGZ69_02110); D-alanine--poly(phosphoribitol) ligase subunit 2: dltC (JGZ69_02115).
- D-Alanine + (DAG)1 (Gal)2 (Glc)1 (Gro)2 (*)1 (P)2 => (Ala)1 (DAG)1 (Gal)2 (Glc)1 (Gro)2 (*)1 (P)2. ATP + D-Alanine + G13192 <=> AMP + Diphosphate + G13193 (R12904, EC 6.1.1.13). Catalysed by D-alanine--poly(phosphoribitol) ligase subunit 1: dltA; D-alanine transfer protein: dltD; D-alanine--poly(phosphoribitol) ligase subunit 2: dltC.
- D-Alanine + alpha-Glycosylated WTA => (Ala)1 (Glc)1 (GlcNAc)1 (Gro)2 (ManNAc)1 (*)1 (P)2 (PP-Und)1. ATP + D-Alanine + alpha-Glycosylated WTA <=> AMP + Diphosphate + G13180 (R12863, EC 6.1.1.13). Catalysed by D-alanine--poly(phosphoribitol) ligase subunit 1: dltA; D-alanine transfer protein: dltD; D-alanine--poly(phosphoribitol) ligase subunit 2: dltC.
- D-Alanine + beta-Glycosylated WTA => (Ala)1 (Glc)1 (GlcNAc)1 (Gro)1 (ManNAc)1 (Rib-ol)2 (*)1 (P)3 (PP-Und)1. ATP + D-Alanine + beta-Glycosylated WTA <=> AMP + Diphosphate + G13171 (R12867, EC 6.1.1.13). Catalysed by D-alanine--poly(phosphoribitol) ligase subunit 1: dltA; D-alanine transfer protein: dltD; D-alanine--poly(phosphoribitol) ligase subunit 2: dltC.
- D-Alanine + alpha-O-GlcNAcylated WTA => (Ala)1 (GlcNAc)2 (Gro)2 (ManNAc)1 (Rib-ol)1 (*)1 (P)3 (PP-Und)1. ATP + D-Alanine + alpha-O-GlcNAcylated WTA <=> AMP + Diphosphate + G13175 (R12871, EC 6.1.1.13). Catalysed by D-alanine--poly(phosphoribitol) ligase subunit 1: dltA; D-alanine transfer protein: dltD; D-alanine--poly(phosphoribitol) ligase subunit 2: dltC.
- D-Alanine + beta-O-GlcNAcylated WTA => (Ala)1 (GlcNAc)2 (Gro)2 (ManNAc)1 (Rib-ol)1 (*)1 (P)3 (PP-Und)1. ATP + D-Alanine + beta-O-GlcNAcylated WTA <=> AMP + Diphosphate + G13177 (R12873, EC 6.1.1.13). Catalysed by D-alanine--poly(phosphoribitol) ligase subunit 1: dltA; D-alanine transfer protein: dltD; D-alanine--poly(phosphoribitol) ligase subunit 2: dltC.
- D-Alanine + (GlcNAc)2 (Gro)2 (ManNAc)1 (Rib-ol)1 (*)1 (P)3 (PP-Und)1 => (Ala)1 (GlcNAc)2 (Gro)2 (ManNAc)1 (Rib-ol)1 (*)1 (P)3 (PP-Und)1. ATP + D-Alanine + G13178 <=> AMP + Diphosphate + G13179 (R12875, EC 6.1.1.13). Catalysed by D-alanine--poly(phosphoribitol) ligase subunit 1: dltA; D-alanine transfer protein: dltD; D-alanine--poly(phosphoribitol) ligase subunit 2: dltC.
